Pathway: Vancomycin resistance - Actinokineospora auranticolor
KEGG pathway aaur01502
Organism: Actinokineospora auranticolor (Prokaryotes > Bacteria > Actinomycetota > Actinokineospora)
Projected from a reference pathway through KEGG orthologs, so not all of it need apply to this organism.
Only part of this genome's gene assignments is listed here.
Class: Human Diseases > Drug resistance: antimicrobial

Interactions and regulation (reference wiring, genes placed by orthology)
  Key: -> activation, -| inhibition, => induced expression, =| repressed expression, --- binding, -+- dissociation, ..> indirect effect, -/- lost interaction, ... state change.
  Vancomycin is linked to knm4 (relation type not given)
  knm4 -> knm5 (phosphorylation)
  knm5 => knm3; knm2; knm6

Genes
  mraY (V5P93_005438): phospho-N-acetylmuramoyl-pentapeptide-transferase [K01000; EC 2.7.8.13]
  alr (V5P93_006765): alanine racemase [K01775; EC 5.1.1.1]
  murF (V5P93_005439): UDP-N-acetylmuramoyl-tripeptide--D-alanyl-D-alanine ligase [K01929; EC 6.3.2.10]
  murG (V5P93_005435): UDP-N-acetylglucosamine--N-acetylmuramyl-(pentapeptide) pyrophosphoryl-undecaprenol N-acetylglucosamine transferase [K02563; EC 2.4.1.227]
  knm6 (V5P93_001174): zinc D-Ala-D-Ala carboxypeptidase [K07260; EC 3.4.17.14]
  knm3 (V5P93_001171): zinc D-Ala-D-Ala dipeptidase [K08641; EC 3.4.13.22]
  knm2 (V5P93_001170): D-alanine---(R)-lactate ligase [K15739; EC 6.1.2.1]
  knm4 (V5P93_001172): two-component system, OmpR family, sensor histidine kinase VanS [K18351; EC 2.7.13.3]
  knm5 (V5P93_001173): two-component system, OmpR family, response regulator VanR [K18352]
